EMBL GEMs Xylella fastidiosa 9a5c, a genome-scale metabolic model of Xylella fastidiosa 9a5c: subsystems with one or two reactions
The model file names no subsystems; reactions are grouped by the subsystem or pathway that their identifiers have in BiGG, VMH, KEGG or MetaCyc, so a group may be only a fragment of its pathway.

Aromatic Compounds Degradation, B Ketoadipate pathway
1. 3-oxoadipate CoA-transferase (3OADPCOAT), EC 2.8.3.6
   Succinyl-CoA + 3-Oxoadipate -> 3-Oxoadipyl-CoA + Succinate  (cytosol)

Benzoate degradation
1. 3-oxoadipyl-CoA thiolase (3OXCOAT), EC 2.3.1.174
   CoA + 3-Oxoadipyl-CoA -> Acetyl-CoA + Succinyl-CoA  (cytosol)

Lipids
1. Acetyl CoA C acyltransferase  decanoyl CoA (ACACT5r_1), EC 2.3.1.16
   Acetyl-CoA + Decanoyl CoA <-> 3-Oxododecanoyl-CoA + CoA  (cytosol)
2. Acyl CoA dehydrogenase  decanoyl CoA (ACOAD4_1), EC 1.1.1, 1.3.99.3
   NAD+ + Decanoyl CoA <-> Trans-Dec-2-enoyl-CoA + H+ + NADH  (cytosol)

Propanoate metabolism
1. Acetyl-CoA synthase (propionate) (ACS2), EC 6.2.1.17
   ATP + CoA + Propionate (n-C3:0) -> AMP + Propanoyl-CoA + Diphosphate  (cytosol)
   Genes: WP_038200777.1

Nucleotides and nucleic acids
1. Deoxycytidine kinase (ADADir), EC 2.7.1.145, 2.7.1.213, 2.7.1.74
   ATP + Deoxycytidine -> ADP + DCMP + H+  (cytosol)

Nucleotide Metabolism
1. Adenylate kinase (Inorganic triphosphate) (ADK2), EC 2.7.4.3
   AMP + Inorganic triphosphate <-> ADP + Diphosphate  (cytosol)
   Genes: WP_010892815.1

Coenzymes and prosthetic groups
1. 4 amino 5 hydroxymethyl 2 methylpyrimidine synthetase (AHMMPS_1)
   5-amino-1-(5-phospho-D-ribosyl)imidazole + H2O -> 4-Amino-5-hydroxymethyl-2-methylpyrimidine + Glycolaldehyde + 0.5 O2 + Phosphate  (cytosol)
   Genes: WP_010894354.1

IMP Biosynthesis
1. Phosphoribosylaminoimidazole carboxylase (AIRCr), EC 4.1.1.21
   5-amino-1-(5-phospho-D-ribosyl)imidazole + CO2 <-> 5-amino-1-(5-phospho-D-ribosyl)imidazole-4-carboxylate + H+  (cytosol)
   Genes: WP_010895085.1 and WP_010895086.1

TCA cycle
1. Pyruvate dehydrogenase (dihydrolipoamide dehydrogenase) reversible (PDHcr), EC 1.8.1.4
   NAD+ + Dihydrolipoamide -> H+ + NADH + Lipoamide  (cytosol)
   Genes: WP_031337879.1
2. Oxoglutarate dehydrogenase (lipoamide) (AKGDa), EC 1.2.4.2
   2-Oxoglutarate + H+ + Lipoamide <-> CO2 + S Succinyldihydrolipoamide  (cytosol)
   Genes: WP_010894049.1

Stickland Reaction
1. D-alanine transaminase (ALATA_D), EC 2.6.1.21
   2-Oxoglutarate + D-Alanine <-> D-Glutamate + Pyruvate  (cytosol)

Redox Metabolism
1. Peroxidase (multiple substrates) (PRDX), EC 1.11.1.7
   Hydrogen peroxide + Methanol -> Formaldehyde + 2 H2O  (cytosol)
   Genes: WP_023906319.1
2. Aldehyde dehydrogenase  formaldehyde  NAD (ALDD1), EC 1.2.1.46
   Formaldehyde + H2O + NAD+ -> Formate + 2 H+ + NADH  (cytosol)
   Genes: WP_010894217.1

Phenylalanine, tyrosine and tryptophan biosynthesis
1. Anthranilate synthase 2 (ANS2), EC 4.1.3.27
   Chorismate + Ammonium -> Anthranilate + H+ + H2O + Pyruvate  (cytosol)
   Genes: WP_010894380.1 and WP_010894381.1

Starch and sucrose metabolism
1. Beta-glucosidase (BGLA), EC 3.2.1.74
   H2O + Cellobiose -> 2 D-Glucose  (cytosol)
   Genes: WP_010893365.1

Cellulose Metabolism
1. Cellobiose phosphorylase (CEPA), EC 2.4.1.20
   Phosphate + Cellobiose <-> D-Glucose 1-phosphate + D-Glucose  (cytosol)

Glycine, serine and threonine metabolism
1. L-cysteine (CYS), EC 4.2.1.22
   Hydrogen sulfide + L-Serine -> L-Cysteine + H2O  (cytosol)
   Genes: WP_010893128.1

Pyrimidine metabolism
1. DCTP deaminase (DCTPD2), EC 3.5.4.13
   CTP + H+ + H2O -> Ammonium + UTP  (cytosol)
   Genes: WP_010893285.1

Fatty Acid Metabolism
1. Palmitoyl CoA desaturase  n C160CoA   n C161CoA (DESAT16), EC 1.14.19.1
   H+ + NADPH + O2 + Palmitoyl-CoA (n-C16:0CoA) -> 2 H2O + Hexadecenoyl-CoA (n-C16:1CoA) + NADP+  (cytosol)
2. Stearoyl CoA desaturase  n C180CoA   n C181CoA (DESAT18), EC 1.14.19.1
   H+ + NADPH + O2 + Stearoyl-CoA (n-C18:0CoA) -> 2 H2O + NADP+ + Octadecenoyl-CoA (n-C18:1CoA)  (cytosol)

Folate biosynthesis
1. Dihydroneopterin aldolase (DHNPA_1)
   Dihydroneopterin -> Glycolaldehyde + 2 Amino 4 hydroxy 6 hydroxymethyl 7 8 dihydropteridine  (cytosol)
2. Dihydropteroate synthase (DHPS)
   4-Aminobenzoate + 2 Amino 4 hydroxy 6 hydroxymethyl 7 8 dihydropteridine -> Dihydropteroate + H2O  (cytosol)
   Genes: WP_010892638.1

Riboflavin metabolism
1. GTP cyclohydrolase II (GTPCII)
   GTP + 3 H2O -> Formate + 2 H+ + Diphosphate + 2 5 Diamino 6 hydroxy 4 5 phosphoribosylamino pyrimidine  (cytosol)
   Genes: WP_010893472.1 or WP_010894450.1
2. Diaminohydroxyphosphoribosylaminopyrimidine deaminase (DHPPDA)
   H+ + H2O + 2 5 Diamino 6 hydroxy 4 5 phosphoribosylamino pyrimidine -> 5-Amino-6-(5'-phosphoribosylamino)uracil + Ammonium  (cytosol)
   Genes: WP_010893469.1 or WP_010894219.1

Fatty Acid Degradation
1. Fatty acid  CoA ligase  tetradecanoate (FACOAL140)
   ATP + CoA + Tetradecanoate (n-C14:0) -> AMP + Diphosphate + Tetradecanoyl-CoA (n-C14:0CoA)  (cytosol)
   Genes: WP_010894724.1

Central Metabolism
1. Glycerol-3-phosphate dehydrogenase (FAD) (G3PD), EC 1.1.99.5
   FAD + Glycerol 3-phosphate -> Dihydroxyacetone phosphate + FADH2  (cytosol)
   Genes: WP_010894714.1
2. Isobutyryl-CoA mutase (IBTMr), EC 5.4.99.13
   Butanoyl-CoA <-> Isobutyryl-CoA  (cytosol)

Putative Transporters
1. 4-aminobutyrate/glutamate antiport (GLUABUTt7)
   4-Aminobutanoate [cytosol] + L-Glutamate [extracellular space] <-> L-Glutamate [cytosol] + 4-Aminobutanoate [extracellular space]

DGLU transport
1. D glutamate transport in via proton symport (GLU_Dt2)
   H+ [extracellular space] + D-Glutamate [extracellular space] -> D-Glutamate [cytosol] + H+ [cytosol]

Glyoxylate and dicarboxylate metabolism
1. Glyoxylate oxidase (GLXO1)
   Glyoxylate + H2O + NAD+ -> 2 H+ + NADH + Oxalate  (cytosol)

Glutathione metabolism
1. Glutathione peridoxase (GTHPi), EC 1.11.1.9
   2 Reduced glutathione + Hydrogen peroxide -> Oxidized glutathione + 2 H2O  (cytosol)
   Genes: WP_010894101.1 or WP_031336575.1

Butanoate metabolism
1. HCO3 equilibration reaction (HCO3E), EC 4.2.1.1
   CO2 + H2O <-> H+ + Bicarbonate  (cytosol)
   Genes: WP_010893400.1 or WP_031336510.1 (can also be spontaneous)

Citrate cycle (TCA cycle)
1. Isocitrate dehydrogenase (NAD) (ICDHx), EC 1.1.1.41
   Isocitrate + NAD+ <-> 2-Oxoglutarate + CO2 + NADH  (cytosol)
   Genes: WP_010895014.1

Fructose and mannose metabolism
1. Mannose 1 phosphate guanylyltransferase (MAN1PT), EC 2.7.7.13
   GTP + H+ + D-Mannose 1-phosphate -> GDP-D-mannose + Diphosphate  (cytosol)
   Genes: WP_010893116.1

Polyprenyl Metabolism
1. 2C-methyl-D-erythritol 2,4 cyclodiphosphate dehydratase (MECDPDH)
   2-C-methyl-D-erythritol 2,4-cyclodiphosphate + H+ -> 1-hydroxy-2-methyl-2-(E)-butenyl 4-diphosphate + H2O  (cytosol)
   Genes: WP_010894994.1

Inositol phosphate metabolism
1. Myo Inositol 1 phosphate synthase (MI1PS), EC 5.5.1.4
   D-Glucose 6-phosphate -> 1D-myo-Inositol 1-phosphate  (cytosol)

Wood Ljungadhl Pathway
1. 5,10-methylenetetrahydrofolate reductase (Ferredoxin) Electron bifurcating (MTHFR5)
   H+ + 5,10-Methylenetetrahydrofolate + 2 NADH + Ferredoxin (oxidized form 4:2) <-> 5-Methyltetrahydrofolate + 2 NAD+ + Ferredoxin (reduced form 4:2)  (cytosol)

Biomass and maintenance functions
1. Nucleoside-triphosphatase (ATP) (NTP1), EC 3.6.4.9
   ATP + H2O -> ADP + H+ + Phosphate  (cytosol)
   Genes: WP_010893082.1 or WP_010894786.1 or WP_031336140.1
2. ATP maintenance requirement (ATPM), EC 3.6.1.15, 3.6.1.3, 3.6.1.5
   ATP + H2O -> ADP + H+ + Phosphate  (cytosol)
   Genes: none (spontaneous)

Amino Acid Metabolism
1. Ornithine transacetylase (ORNTAC), EC 2.3.1.35
   N2-Acetyl-L-ornithine + L-Glutamate <-> N-Acetyl-L-glutamate + Ornithine  (cytosol)
2. Phosphoserine:homoserine phosphotransferase (STPT1)
   L-Homoserine + O-Phospho-L-serine -> O-Phospho-L-homoserine + L-Serine  (cytosol)

Aromatic Acid Breakdown
1. Phenylacetic acid transport via outer membrane porin (PACt1)
   Phenylacetic acid [extracellular space] <-> Phenylacetic acid [periplasm]

Gluconeogenesis
1. Pyruvate dehydrogenase (lipoamide) (PDHa), EC 1.2.4.1
   H+ + Pyruvate + Lipoamide -> CO2 + S-Acetyldihydrolipoamide  (cytosol)
   Genes: WP_010893193.1
2. Pyruvate dehydrogenase (dihydrolipoamide) reversible (PDHbr), EC 2.3.1.12
   CoA + S-Acetyldihydrolipoamide <-> Acetyl-CoA + Dihydrolipoamide  (cytosol)
   Genes: WP_010893389.1

Respiration
1. Polyphosphate kinase (PPK2r)
   ATP + Diphosphate -> ADP + Inorganic triphosphate  (cytosol)
   Genes: WP_010895009.1

Pentose and glucuronate interconversions
1. Ribitol transport in via proton symporter (Rbtt2)
   H+ [extracellular space] + Ribitol [extracellular space] -> H+ [cytosol] + Ribitol [cytosol]
2. Ribitol dehydrogenase (RBTDG), EC 1.1.1.56
   NAD+ + Ribitol <-> H+ + NADH + D-Ribulose  (cytosol)

Glycogen and sucrose metabolism
1. Sucrose phosphate synthase (SPS), EC 2.4.1.14
   D-Fructose 6-phosphate + UDPglucose -> H+ + Sucrose 6-phosphate + UDP  (cytosol)
   Genes: WP_010893407.1

Phosphate and sulfur
1. Sulfite reductase  NADPH2 (SULR_1), EC 1.8.1.2
   4 H+ + 3 NADPH + Sulfite -> 3 H2O + Hydrogen sulfide + 3 NADP+  (cytosol)
   Genes: WP_010893999.1 or WP_010894000.1

Lipopolysaccharide biosynthesis
1. DTDP-4-dehydrorhamnose reductase (TDPDRRr), EC 1.1.1.133
   DTDP-L-rhamnose + NADP+ <-> DTDP-4-dehydro-6-deoxy-L-mannose + H+ + NADPH  (cytosol)

Cofactor and Prosthetic Group Metabolism
1. Hydrogen peroxide reductase (thioredoxin) (THIORDXi), EC 1.11.1.16
   Hydrogen peroxide + Reduced thioredoxin -> 2 H2O + Oxidized thioredoxin  (cytosol)
   Genes: WP_010894101.1 or (WP_010893480.1 and WP_010895112.1) or (WP_010893480.1 and WP_031337691.1)

Glycine, serine, alanine, and threonine metabolism
1. L-allo-Threonine Aldolase (THRA2i), EC 4.1.2.5
   L-Allo-threonine -> Acetaldehyde + Glycine  (cytosol)
   Genes: WP_031338016.1
2. Threonine aldolase (THRAi), EC 4.1.2.5
   L-Threonine -> Acetaldehyde + Glycine  (cytosol)
   Genes: WP_031338016.1

Sulfur metabolism
1. Thiosulfate Reductase (TSULR3e), EC 2.8.1.3
   2 Reduced glutathione + Thiosulfate <-> Oxidized glutathione + Hydrogen sulfide + Sulfite  (cytosol)

Aromatic Compounds Degradation, Toluene Pathway
1. Toluene monooxygenase  pWW0 (XMO), EC 1.14.13, 1.14.13.
   H+ + NADH + O2 + Toluene -> H2O + NAD+ + Benzyl alcohol  (cytosol)